A KEGG organism pathway
Organism: Vanessa cardui (painted lady) (Eukaryotes > Animals > Insects > Lepidoptera)
Derived from the reference map by orthology, which does not show that the pathway is active here.

## Reactions
  UDP-alpha-D-galactose + Procollagen 5-hydroxy-L-lysine <=> UDP + 5-(D-Galactosyloxy)-L-lysine-procollagen (R03380, EC 2.4.1.50). Catalysed by collagen beta-1,O-galactosyltransferase: Cap-d3 (124543120).
  UDP-N-acetyl-D-galactosamine + [Protein]-L-serine <=> UDP + Tn antigen (R05907, EC 2.4.1.41). Catalysed by polypeptide N-acetylgalactosaminyltransferase: Pgant5 (124536654), 124536909, 124543053, 124544371, Pgant7 (124531826), 124531988, Pgant9 (124533970), 124534183, 124540924.
  UDP-D-galactose + Tn antigen <=> UDP + Thomsen-Friedenreich antigen (R05908, EC 2.4.1.122). Catalysed by glycoprotein-N-acetylgalactosamine 3-beta-galactosyltransferase: C1GalTA (124534127).
  Dolichyl phosphate D-mannose + [Protein]-L-serine <=> Dolichyl phosphate + G13027 (R07620, EC 2.4.1.109). Catalysed by dolichyl-phosphate-mannose-protein mannosyltransferase: twisted (124538296), rt (124531334).
  UDP-D-xylose + G13051 <=> UDP + G03532 (R09290, EC 2.4.2.42). Catalysed by UDP-D-xylose:beta-D-glucoside alpha-1,3-D-xylosyltransferase: shams (124538219).
  GDP-L-fucose + [Protein]-L-serine <=> GDP + G13052 (R09295, EC 2.4.1.221). Catalysed by peptide-O-fucosyltransferase: pofut2 (124541753), pofut1 (124531132).
  UDP-N-acetyl-D-glucosamine + G13052 <=> UDP + G13053 (R09296, EC 2.4.1.222). Catalysed by fringe: Fng (124533750).
  UDP-N-acetyl-D-glucosamine + [Protein]-L-serine <=> UDP + G12573 (R09304, EC 2.4.1.255). Catalysed by protein O-GlcNAc transferase: 124543340, sxc (124543758); EGF domain-specific O-GlcNAc transferase: Eogt (124531209).
  UDP-D-glucose + [Protein]-L-serine <=> UDP + G13051 (R09315, EC 2.4.1.376). Catalysed by EGF-domain serine glucosyl/xylosyltransferase: 124537024.
  UDP-D-glucose + G13052 <=> UDP + G10981 (R09316, EC 2.4.1.-). Catalysed by UDP-glucose:O-linked fucose beta-1,3-glucosyltransferase: 124533865.

The pathway described above: Other types of O-glycan biosynthesis - Vanessa cardui (painted lady)
KEGG pathway vcd00514
Class: Metabolism > Glycan biosynthesis and metabolism

O-linked glycosylation is the attachment of monosaccharides to the hydroxyl groups of amino acids, mostly serine and threonine, and is found in eukaryotes, archaea and bacteria. O-glycans exhibit diverse types of modifications where the innermost monosaccharide is N-acetylgalactosamine (map00512), mannose in mammals (map00515), and others (this map) including N-acetylglucosamine, fucose, glucose, galactose, mannose in yeast and arabinose in plants.
